Organism: Rattus norvegicus (translated from human by orthology)
Evidence: text mining, prediction, high-throughput screens or automatic expansion of pathway diagrams; not curated as such by hand

Text-mined or predicted regulation:
- Transcription factors without a cited paper, each regulates transcription of [this gene product]: Foxa1 [PAZAR, DoRothEA confidence D]

Target: Fancd2os
Identifier: A0A8I6AGF3